Heme A biosynthesis in Salicibibacter cibi

Class: Porphyrin-containing compound metabolism. Proteins placed by automatic annotation (unreviewed entries).

Sub-pathway: heme A from heme O
Step 1 of 1: heme a synthase (EC 1.17.99.9). Genes: ctaA (HUG20_12545, A0A7T6ZC21)
  Fe(II)-heme o + 2 A + H2O = Fe(II)-heme a + 2 AH2 [RHEA:63388]
